MapMan bin: Lipid metabolism > glycerolipid biosynthesis > phosphatidylethanolamine > mitochondrial phosphatidylserine decarboxylation pathway > membrane juxtaposition-dependent route > MICOS complex
Species: Sequoiadendron giganteum
Database: MapMan bin assignment (PLAZA 5.0)
Identifier: 5.2.4.3.2.1
Parent bin: Lipid metabolism > glycerolipid biosynthesis > phosphatidylethanolamine > mitochondrial phosphatidylserine decarboxylation pathway > membrane juxtaposition-dependent route
Child terms with annotated genes: Lipid metabolism > glycerolipid biosynthesis > phosphatidylethanolamine > mitochondrial phosphatidylserine decarboxylation pathway > membrane juxtaposition-dependent route > MICOS complex > component Mic60 (3); Lipid metabolism > glycerolipid biosynthesis > phosphatidylethanolamine > mitochondrial phosphatidylserine decarboxylation pathway > membrane juxtaposition-dependent route > MICOS complex > component Mic10 (1); Lipid metabolism > glycerolipid biosynthesis > phosphatidylethanolamine > mitochondrial phosphatidylserine decarboxylation pathway > membrane juxtaposition-dependent route > MICOS complex > component DGS1 (2)

Lipid metabolism > glycerolipid biosynthesis > phosphatidylethanolamine > mitochondrial phosphatidylserine decarboxylation pathway > membrane juxtaposition-dependent route > MICOS complex > component Mic60 (3):
SEGI_00052 SEGI_07937 SEGI_21175

Lipid metabolism > glycerolipid biosynthesis > phosphatidylethanolamine > mitochondrial phosphatidylserine decarboxylation pathway > membrane juxtaposition-dependent route > MICOS complex > component Mic10 (1):
SEGI_09168

Lipid metabolism > glycerolipid biosynthesis > phosphatidylethanolamine > mitochondrial phosphatidylserine decarboxylation pathway > membrane juxtaposition-dependent route > MICOS complex > component DGS1 (2):
SEGI_25760, SEGI_30846
